MapMan bin: Amino acid metabolism > biosynthesis > shikimate family > shikimate pathway > shikimate kinase
Species: Lupinus albus
Database: MapMan bin assignment (PLAZA 5.0)
Identifier: 4.1.5.1.4
Parent bin: Amino acid metabolism > biosynthesis > shikimate family > shikimate pathway

Genes assigned to this bin (3):
- Lalb_Chr02g0156741
- Lalb_Chr12g0203521
- Lalb_Chr13g0296211
